AGORA2 Lactobacillus equicursoris 66c: Starch and sucrose metabolism
Organism: Lactobacillus equicursoris 66c
19 reactions and 10 genes.
Reactions are grouped by the subsystem they have in other AGORA2 strains.

- 8 H2O + starch, structure 1 (1,6-{7[1,4-Glc], 4[1,4-Glc]}) -> 8 D-glucose + starch, structure 2 (1,6-{2[1,4-Glc], [1,4-Glc]}) in the extracellular. Alpha-Amylase, Extracellular (Strch1 -> Strch2), no gene assigned. MetaNetX MNXR95832.
- H2O + starch, structure 2 (1,6-{2[1,4-Glc], [1,4-Glc]}) -> D-glucose + Maltose in the extracellular. Oligo-1, 6-Glucosidase (Strch2 ->Strch3), Extracellular, no gene assigned. MetaNetX MNXR102084.
- cellobiose + H2O -> 2 D-glucose in the cytoplasm. 1,4-beta-D-Glucan glucohydrolase (EC 3.2.1.21), encoded by BN146_RS02225 or BN146_RS03615 or BN146_RS02215. MetaNetX MNXR6106.
- H2O + alpha-Methyl-D-glucoside <-> D-glucose + methanol in the cytoplasm. beta-glucosidase (methyl-alpha-D-glucoside) (EC 3.2.1.21), encoded by BN146_RS02225 or BN146_RS02215 or BN146_RS03615. MetaNetX MNXR94312.
- H2O + beta-Methylglucoside <-> D-glucose + methanol in the cytoplasm. beta-glucosidase (EC 3.2.1.21), encoded by BN146_RS02225 or BN146_RS03615 or BN146_RS02215. MetaNetX MNXR94313.
- Maltose + phosphate <-> beta D-Glucose 1-phosphate + D-glucose in the cytoplasm. Maltose phosphorylase (EC 2.4.1.8), encoded by BN146_RS10470 and BN146_RS10470. MetaNetX MNXR93724.
- phosphate + Trehalose <-> beta D-Glucose 1-phosphate + D-glucose in the cytoplasm. alpha,alpha-Trehalose:orthophosphate beta-D-glucosyltransferase (EC 2.4.1.64), encoded by BN146_RS10470 and BN146_RS10470. MetaNetX MNXR93767.
- Dextrin + 5 H2O -> 6 D-glucose in the cytoplasm. Maltodextrin glucosidase (dextrin) (EC 3.2.1.20), encoded by BN146_RS10480. MetaNetX MNXR94314.
- ADP alpha-D-glucoside(2-) -> ADP + Glycogen + H+ in the cytoplasm. glycogen synthase (ADPGlc) (EC 2.4.1.21), encoded by BN146_RS11220. MetaNetX MNXR80378.
- Glycogen + phosphate -> D-Glucose 1-phosphate in the cytoplasm. glycogen phosphorylase, encoded by BN146_RS11215. MetaNetX MNXR93939.
- H2O + Isomaltose, Brachiose -> 2 D-glucose in the cytoplasm. Isomaltose 6-alpha-D-glucanohydrolase (EC 3.2.1.10), encoded by BN146_RS10480. MetaNetX MNXR93734.
- H2O + Maltose 6-phosphate -> D-Glucose 6-phosphate + D-glucose in the cytoplasm. maltose-6-phosphate hydrolase (EC 3.2.1.122), encoded by BN146_RS08115. MetaNetX MNXR93691.
- H2O + maltoheptaose -> D-glucose + Maltohexaose in the cytoplasm. Maltodextrin glucosidase (maltoheptaose) (EC 3.2.1.1), encoded by BN146_RS10480. MetaNetX MNXR94230.
- H2O + Maltohexaose -> D-glucose + maltopentaose in the cytoplasm. Maltodextrin glucosidase (maltohexaose) (EC 3.2.1.1), encoded by BN146_RS10480. MetaNetX MNXR94229.
- H2O + maltopentaose -> D-glucose + Maltotetraose in the cytoplasm. Maltodextrin glucosidase (maltopentaose) (EC 3.2.1.1), encoded by BN146_RS10480. MetaNetX MNXR93798.
- H2O + Maltotetraose -> D-glucose + maltotriose in the cytoplasm. Maltodextrin glucosidase (maltotetraose) (EC 3.2.1.1), encoded by BN146_RS10480. MetaNetX MNXR94228.
- H2O + maltotriose -> D-glucose + Maltose in the cytoplasm. Maltodextrin Glucosidase (Maltotriose) (EC 3.2.1.20), encoded by BN146_RS10480. MetaNetX MNXR101619.
- H2O + Maltose -> 2 D-glucose in the cytoplasm. Alpha-Glucosidase (EC 3.2.1.20), encoded by BN146_RS10480 or BN146_RS10435. KEGG R00028; MetaNetX MNXR101350.
- Acetyl-CoA + Maltose <-> Acetyl-maltose + CoA in the cytoplasm. maltose O-acetyltransferase (EC 2.3.1.79), encoded by BN146_RS11095. MetaNetX MNXR3392.

Genes: BN146_RS02225, BN146_RS03615, BN146_RS02215, BN146_RS10480, BN146_RS11215, BN146_RS11220, BN146_RS10435, BN146_RS08115, BN146_RS11095, BN146_RS10470